Cytosolic glycolysis

Organism: Cannabis sativa
Source: Plant Reactome R-CSC-1119570; GO: glycolytic process (GO:0006096)

Inferred computationally, by protein orthology, from the curated rice pathway; names of forms and residue numbers follow that pathway's proteins.

Part of: Carbohydrate metabolism

Steps, following the curated links (steps without a link are placed after those that make their inputs):

Step 1. Fructose 1,6-bisphosphate <=> dihydroxyacetone phosphate + glyceraldehyde 3-phosphate [cytosol]
F1,6PP → DHAP + GA3P
Location: cytosol
Catalysed by: fructose-bisphosphate aldolase, fructose-bisphosphate aldolase activity (EC 4.1.2.13)
Where:
  F1,6PP = beta-D-fructofuranose 1,6-bisphosphate(4-)
  DHAP = glycerone phosphate(2-)
  GA3P = D-glyceraldehyde 3-phosphate(2-)
  fructose-bisphosphate aldolase = any of Homologues of fructose-bisphospate aldolase (LOC_OS01G67860.1)
  Homologues of fructose-bisphospate aldolase (LOC_OS01G67860.1) = any of evm.TU.03.1432, LOC115709009
Next: step 2
Leads on, in another pathway, to: Fructose-bisphosphatase (in Calvin cycle); D-glyceraldehyde 3-phosphate <=> dihydroxyacetone phosphate (in Calvin cycle)

Step 2. D-glyceraldehyde 3-phosphate + NAD+ + orthophosphate <=> 1,3-bisphospho-D-glycerate + NADH + H+ [cytosol]
GA3P + NAD+ + Pi → 1,3BPG + NADH + H+
Location: cytosol
Catalysed by: Homologues of glyceraldehyde-3-phosphate dehydrogenase (LOC_OS08G03290.1), glyceraldehyde-3-phosphate dehydrogenase (NAD+) (phosphorylating) activity (EC 1.2.1.12)
Where:
  1,3BPG = 3-phosphonato-D-glyceroyl phosphate(4-)
  Homologues of glyceraldehyde-3-phosphate dehydrogenase (LOC_OS08G03290.1) = any of evm.TU.04.365, evm.TU.03.294
Leads on, in another pathway, to: Fructose 1,6-bisphosphate <=> dihydroxyacetone phosphate + glyceraldehyde 3-phosphate (in Calvin cycle)

Step 3. alpha-D-glucose 6-phosphate <=> fructose-6-phosphate [cytosol]
G6P → Fru(6)P
Location: cytosol
Catalysed by: glucose 6-phosphate isomerases, glucose-6-phosphate isomerase activity (EC 5.3.1.9)
Where:
  G6P = alpha-D-glucose 6-phosphate(2-)
  Fru(6)P = beta-D-fructofuranose 6-phosphate(2-)
  glucose 6-phosphate isomerases = any of LOC115716555, Homologues of glucose-6-phosphate isomerase
  Homologues of glucose-6-phosphate isomerase = any of pgi, LOC115709294, LOC115711259

Participating genes (8): LOC115709009, LOC115709294, LOC115711259, LOC115716555, evm.TU.03.1432, evm.TU.03.294, evm.TU.04.365, pgi